Organism: Solanum lycopersicum
Source: MapMan bin assignment (MapMan store resource 539)

Genes assigned to this bin (9):
Solyc02g086970, Solyc01g089840, LOC101264313, ADH2B7d, ADH3F1a, ALD3H1, Solyc12g055890, Solyc01g098950, LOC104645747

MapMan bin: Enzyme classification > EC_1 oxidoreductases > EC_1.2 oxidoreductase acting on aldehyde or oxo group of donor
Identifier: 50.1.2
Parent bin: Enzyme classification > EC_1 oxidoreductases
